Organism: Jatropha curcas
Source: PlantRegMap
Method: promoter scan with the factor's binding motif, no further support

Genes with the motif in their promoter (1211):
Jcr4S04871.10, Jcr4S04220.30, Jcr4S07841.20, Jcr4S11355.20, Jcr4S04437.30, Jcr4S00160.90, Jcr4S00057.160, Jcr4S20075.10, Jcr4S00377.110, Jcr4S12604.10, Jcr4S06788.30, Jcr4S13255.10, Jcr4S02732.50, Jcr4S09085.20, Jcr4S00291.30, Jcr4S00795.100, Jcr4S00295.20, Jcr4S05364.20, Jcr4S03587.10, Jcr4S00049.330, Jcr4S00202.20, Jcr4S03505.20, Jcr4S00795.10, Jcr4S00083.120, Jcr4S06174.50,
Jcr4S01121.40, Jcr4S05952.10, Jcr4S15318.10, Jcr4S00720.20, Jcr4S15224.10, Jcr4S00132.30, Jcr4S25747.10, Jcr4S04786.20, Jcr4S07223.40, Jcr4S00536.40, Jcr4S00871.70, Jcr4S00022.260, Jcr4S04970.20, Jcr4S06349.20, Jcr4S00560.40, Jcr4S00093.140, Jcr4S21629.10, Jcr4S14596.10, Jcr4S12326.20, Jcr4S05686.10, Jcr4S00177.50, Jcr4S08467.10, Jcr4S19441.20, Jcr4U31143.10, Jcr4S26897.20,
Jcr4S01060.70, Jcr4S04332.20, Jcr4S15845.10, Jcr4S06389.20, Jcr4S08370.30, Jcr4S02338.70, Jcr4S02563.30, Jcr4S20369.20, Jcr4S03142.20, Jcr4S01077.50, Jcr4S00049.10, Jcr4S02034.110, Jcr4U31954.10, Jcr4S15359.30, Jcr4U31186.30, Jcr4S14826.10, Jcr4S00785.80, Jcr4S01664.20, Jcr4S00743.60, Jcr4S05341.30, Jcr4S08101.20, Jcr4S00715.80, Jcr4S16169.10, Jcr4S09899.10, Jcr4S02481.40,
Jcr4S01957.40, Jcr4S00065.210, Jcr4U34061.10, Jcr4S12766.10, Jcr4S01556.70, Jcr4S01962.10, Jcr4S01121.70, Jcr4S04437.20, Jcr4S06577.10, Jcr4S03956.20, Jcr4S00182.100, Jcr4S00785.40, Jcr4S22791.10, Jcr4U28912.20, Jcr4S00200.10, Jcr4S13760.50, Jcr4S03725.10, Jcr4S06140.10, Jcr4U38574.10, Jcr4S03344.50, Jcr4S07862.20, Jcr4S09755.20, Jcr4S11208.20, Jcr4S01637.20, Jcr4S03441.40,
Jcr4U35091.10, Jcr4S23928.10, Jcr4S01489.20, Jcr4S06120.10, Jcr4S09763.20, Jcr4S00545.50, Jcr4S04842.10, Jcr4S00052.120, Jcr4S06436.20, Jcr4S10952.20, Jcr4S11446.10, Jcr4S00112.120, Jcr4S00132.210, Jcr4S20633.10, Jcr4S02946.20, Jcr4S20375.20, Jcr4S15434.10, Jcr4S26124.20, Jcr4S03255.20, Jcr4S07680.20, Jcr4S12671.10, Jcr4S16522.20, Jcr4S02092.20, Jcr4S06182.20, Jcr4S11776.10,
Jcr4S01530.10, Jcr4S21935.10, Jcr4S00139.100, Jcr4U31297.10, Jcr4S06561.10, Jcr4S00223.20, Jcr4S01518.50, Jcr4S03740.20, Jcr4S01412.20, Jcr4S02101.20, Jcr4S00138.80, Jcr4S01691.10, Jcr4S00030.120, Jcr4U30981.10, Jcr4S11472.20, Jcr4S03088.10, Jcr4S05078.20, Jcr4S00504.190, Jcr4S01957.60, Jcr4S07596.20, Jcr4S01317.10, Jcr4S05115.40, Jcr4S25820.10, Jcr4S01176.30, Jcr4S20442.20,
Jcr4U36045.20, Jcr4S00147.20, Jcr4U36292.10, Jcr4S01074.20, Jcr4S00989.40, Jcr4S16659.10, Jcr4S27413.10, Jcr4S12891.10, Jcr4S08742.10, Jcr4S00003.190, Jcr4S01944.70, Jcr4S02751.30, Jcr4S02053.30, Jcr4S05747.10, Jcr4S17776.20, Jcr4S03251.10, Jcr4S01370.40, Jcr4S07012.10, Jcr4S08266.70, Jcr4S03949.20, Jcr4S10361.10, Jcr4S01758.40, Jcr4S00173.90, Jcr4S01273.70, Jcr4S08265.30,
Jcr4S10012.10, Jcr4S13336.20, Jcr4S09158.10, Jcr4S15227.10, Jcr4S00769.100, Jcr4S28358.10, Jcr4S02823.20, Jcr4S28371.10, Jcr4S00167.190, Jcr4S16126.20, Jcr4S01223.30, Jcr4S09155.10, Jcr4S00514.170, Jcr4S00392.30, Jcr4S13810.10, Jcr4S00470.10, Jcr4S00738.40, Jcr4S00192.20, Jcr4S00006.170, Jcr4S14537.10, Jcr4S09474.10, Jcr4S00534.70, Jcr4S16055.40, Jcr4S02150.70, Jcr4S23174.10,
Jcr4S04441.30, Jcr4U31106.10, Jcr4S16265.10, Jcr4S05315.10, Jcr4S04857.10, Jcr4S09395.20, Jcr4S07590.10, Jcr4S02433.50, Jcr4S11668.10, Jcr4S00019.70, Jcr4S00318.10, Jcr4S07976.20, Jcr4S03248.20, Jcr4S21365.10, Jcr4S00584.110, Jcr4S00617.10, Jcr4S26352.30, Jcr4S19377.10, Jcr4S16049.10, Jcr4S11502.30, Jcr4S01481.40, Jcr4S11884.20, Jcr4S01529.70, Jcr4S00240.230, Jcr4S03167.30,
Jcr4S01730.60, Jcr4S01195.70, Jcr4U37966.10, Jcr4S00086.40, Jcr4S09451.20, Jcr4S02245.10, Jcr4S14598.30, Jcr4S01559.10, Jcr4S12744.30, Jcr4S01219.10, Jcr4S01536.70, Jcr4S01291.20, Jcr4S00651.60, Jcr4S00191.90, Jcr4S02836.20, Jcr4S04401.20, Jcr4S00492.10, Jcr4S06537.30, Jcr4S25848.20, Jcr4S27616.10, Jcr4S03078.10, Jcr4S04374.60, Jcr4S02405.80, Jcr4S13645.30, Jcr4S00672.40,
Jcr4S07086.10, Jcr4S00366.60, Jcr4S06277.30, Jcr4S03116.50, Jcr4S00686.160, Jcr4S02576.10, Jcr4S27235.10, Jcr4S00033.140, Jcr4S20953.10, Jcr4S06216.20, Jcr4S02214.40, Jcr4S00794.30, Jcr4S00593.70, Jcr4S00850.30, Jcr4S02099.10, Jcr4S25161.20, Jcr4S14598.20, Jcr4S00093.60, Jcr4S00737.30, Jcr4S01015.110, Jcr4S01281.10, Jcr4S02476.10, Jcr4S01943.50, Jcr4S01803.70, Jcr4S00087.40,
Jcr4S08867.10, Jcr4S00903.10, Jcr4S15804.10, Jcr4S05430.10, Jcr4S01000.30, Jcr4S00561.50, Jcr4S09228.30, Jcr4S16952.40, Jcr4S14741.10, Jcr4U31966.10, Jcr4S04457.30, Jcr4S04540.50, Jcr4S09430.10, Jcr4S13022.10, Jcr4S11218.10, Jcr4S00446.110, Jcr4S00135.160, Jcr4S05373.20, Jcr4S02789.40, Jcr4S00653.40, Jcr4S00745.90, Jcr4S01045.60, Jcr4S02344.60, Jcr4S02298.20, Jcr4S01888.20,
Jcr4S07978.10, Jcr4S03807.20, Jcr4U30547.10, Jcr4S09595.20, Jcr4S05283.20, Jcr4S08295.20, Jcr4S14090.10, Jcr4S01060.60, Jcr4S01135.10, Jcr4S00253.150, Jcr4S10824.20, Jcr4S00626.30, Jcr4S13887.10, Jcr4S01283.30, Jcr4S18491.10, Jcr4S09111.20, Jcr4S09323.10, Jcr4S00608.50, Jcr4S00028.30, Jcr4S01686.50, Jcr4S03335.50, Jcr4S00287.70, Jcr4S01780.20, Jcr4S02314.30, Jcr4S00650.10,
Jcr4S01631.20, Jcr4S07194.20, Jcr4S00229.100, Jcr4S16118.40, Jcr4S05518.30, Jcr4S06050.20, Jcr4S02738.30, Jcr4S13285.20, Jcr4U32690.10, Jcr4S16097.30, Jcr4S16765.10, Jcr4S07877.30, Jcr4S09502.10, Jcr4S04249.10, Jcr4S02587.30, Jcr4S03009.20, Jcr4S03889.20, Jcr4S00031.190, Jcr4S07011.20, Jcr4S04254.20, Jcr4S26568.10, Jcr4S00038.70, Jcr4S00538.60, Jcr4S25463.10, Jcr4S00172.170,
Jcr4S13439.20, Jcr4S15598.10, Jcr4S00238.90, Jcr4S03840.30, Jcr4U36957.10, Jcr4S01434.30, Jcr4U29108.10, Jcr4S04932.20, Jcr4S02347.10, Jcr4U31966.20, Jcr4S01612.30, Jcr4S06177.40, Jcr4S12955.10, Jcr4S10047.20, Jcr4S01265.30, Jcr4S07459.10, Jcr4S07709.20, Jcr4S06228.50, Jcr4S02024.100, Jcr4S01351.60, Jcr4S03120.30, Jcr4S10700.40, Jcr4S00003.380, Jcr4S11885.10, Jcr4S04175.10,
Jcr4S14858.10, Jcr4S16590.20, Jcr4S13516.20, Jcr4S00144.30, Jcr4S01114.30, Jcr4S02461.10, Jcr4S01883.60, Jcr4S16052.20, Jcr4S00132.130, Jcr4U31495.10, Jcr4S00624.10, Jcr4S11624.20, Jcr4S00977.20, Jcr4S00899.90, Jcr4S00171.100, Jcr4S01534.50, Jcr4S03841.20, Jcr4S04728.20, Jcr4S01187.50, Jcr4S05605.10, Jcr4S02775.20, Jcr4S07115.20, Jcr4S04708.30, Jcr4S09368.10, Jcr4S07191.10,
Jcr4S13459.10, Jcr4S03580.10, Jcr4S06095.10, Jcr4S09012.10, Jcr4S00435.20, Jcr4S25441.20, Jcr4S19728.10, Jcr4S05115.20, Jcr4S00262.10, Jcr4S14141.10, Jcr4S09322.10, Jcr4S00414.40, Jcr4S17745.10, Jcr4S00684.10, Jcr4S26956.20, Jcr4S00691.10, Jcr4S02801.20, Jcr4S06936.20, Jcr4S06243.10, Jcr4U31372.30, Jcr4S00719.100, Jcr4S04858.20, Jcr4S04576.20, Jcr4S13308.10, Jcr4S02384.60,
Jcr4S00171.20, Jcr4S05847.20, Jcr4S00784.20, Jcr4S08328.10, Jcr4S00003.410, Jcr4S01686.40, Jcr4S10845.20, Jcr4S26162.10, Jcr4S19215.10, Jcr4S01471.10, Jcr4S25928.10, Jcr4S13041.20, Jcr4S00552.170, Jcr4S00003.180, Jcr4S23555.10, Jcr4S05732.20, Jcr4S25780.10, Jcr4S08299.10, Jcr4S28427.10, Jcr4S01623.40, Jcr4S04539.10, Jcr4S01704.60, Jcr4S00925.50, Jcr4S00271.20, Jcr4S09458.30,
Jcr4S05691.70, Jcr4S00555.20, Jcr4S06432.30, Jcr4S06442.10, Jcr4S01173.30, Jcr4S00052.160, Jcr4S00768.30, Jcr4S11771.10, Jcr4S10886.20, Jcr4S01274.40, Jcr4S00166.40, Jcr4S26906.20, Jcr4S00563.60, Jcr4S00655.10, Jcr4S00796.50, Jcr4S00191.30, Jcr4S09914.20, Jcr4S02662.30, Jcr4S00224.50, Jcr4S11991.10, Jcr4S00470.80, Jcr4S04020.40, Jcr4S11708.10, Jcr4S01289.20, Jcr4S25990.10,
Jcr4S04524.20, Jcr4S04027.60, Jcr4S21416.20, Jcr4S01777.80, Jcr4S15974.30, Jcr4S00155.30, Jcr4S03723.20, Jcr4S08851.10, Jcr4S01122.10, Jcr4S07682.10, Jcr4S02049.20, Jcr4S05576.10, Jcr4S00059.70, Jcr4S15374.10, Jcr4S05147.20, Jcr4S01215.80, Jcr4S11683.10, Jcr4S01162.60, Jcr4S07093.30, Jcr4S04201.20, Jcr4S03812.20, Jcr4S01453.60, Jcr4S01449.10, Jcr4S09959.30, Jcr4S17174.10,
Jcr4S07315.20, Jcr4S07726.30, Jcr4S16654.10, Jcr4S00587.160, Jcr4S00540.50, Jcr4S07843.10, Jcr4S00433.150, Jcr4S04309.30, Jcr4S00491.10, Jcr4S10685.10, Jcr4S00610.40, Jcr4S00297.70, Jcr4S13617.10, Jcr4S05147.10, Jcr4S01639.20, Jcr4S01619.30, Jcr4S14369.30, Jcr4U30666.20, Jcr4S02860.20, Jcr4S03253.40, Jcr4S02360.10, Jcr4S04933.40, Jcr4S05813.10, Jcr4S27698.20, Jcr4S00238.150,
Jcr4S00045.40, Jcr4S06252.30, Jcr4S01599.10, Jcr4S09650.30, Jcr4S05693.60, Jcr4S06194.20, Jcr4S07124.40, Jcr4S00650.30, Jcr4S00979.10, Jcr4S03594.10, Jcr4S01065.20, Jcr4S19761.10, Jcr4S05085.50, Jcr4S19827.20, Jcr4S08453.30, Jcr4S15115.20, Jcr4S13176.10, Jcr4U33897.10, Jcr4S03296.30, Jcr4S28227.40, Jcr4S11878.10, Jcr4S02967.10, Jcr4S28250.20, Jcr4S01218.40, Jcr4S10622.10,
Jcr4S02308.30, Jcr4S02951.30, Jcr4S05537.30, Jcr4S02364.20, Jcr4S26965.10, Jcr4S14884.20, Jcr4S03595.40, Jcr4S01286.60, Jcr4S01323.30, Jcr4S17844.10, Jcr4S06968.30, Jcr4S00520.140, Jcr4S04182.10, Jcr4S20319.10, Jcr4S00194.30, Jcr4S01284.50, Jcr4S23844.10, Jcr4S00563.20, Jcr4S00721.50, Jcr4S00017.30, Jcr4S04034.20, Jcr4S02100.40, Jcr4S23844.20, Jcr4S15817.10, Jcr4S03592.20,
Jcr4S12970.20, Jcr4S03674.20, Jcr4U35605.10, Jcr4S00131.40, Jcr4S00480.50, Jcr4S00079.60, Jcr4S02270.20, Jcr4S01364.20, Jcr4S00535.10, Jcr4S04027.20, Jcr4S13904.10, Jcr4S04037.10, Jcr4S00007.20, Jcr4S01901.30, Jcr4S17101.10, Jcr4S02219.10, Jcr4S09430.40, Jcr4S01193.80, Jcr4S08335.30, Jcr4S00055.80, Jcr4S00256.10, Jcr4S09824.10, Jcr4S05800.10, Jcr4S02762.50, Jcr4U30670.10,
Jcr4S04833.10, Jcr4S03823.100, Jcr4S00335.50, Jcr4S07190.50, Jcr4S01406.20, Jcr4S09597.10, Jcr4S00050.70, Jcr4S11504.10, Jcr4S00294.90, Jcr4S02481.30, Jcr4S04482.10, Jcr4S17617.20, Jcr4S00073.120, Jcr4U30745.20, Jcr4S08059.10, Jcr4S01870.60, Jcr4S06215.10, Jcr4U36537.10, Jcr4S07221.30, Jcr4S19082.10, Jcr4S01991.10, Jcr4S05537.20, Jcr4S03771.20, Jcr4S07204.20, Jcr4S01741.20,
Jcr4S03744.40, Jcr4S08120.10, Jcr4S10834.10, Jcr4S00906.50, Jcr4S00243.80, Jcr4S07259.20, Jcr4S02369.40, Jcr4S03894.10, Jcr4S00171.90, Jcr4S00572.50, Jcr4S00721.100, Jcr4S02013.30, Jcr4S03193.60, Jcr4S00586.30, Jcr4S09657.30, Jcr4S06264.30, Jcr4S04887.20, Jcr4S04594.10, Jcr4S25985.20, Jcr4S07657.30, Jcr4S07726.20, Jcr4S04924.20, Jcr4S06464.20, Jcr4S04897.30, Jcr4S01994.50,
Jcr4S03411.60, Jcr4S25599.10, Jcr4S06151.20, Jcr4S02946.30, Jcr4S05471.100, Jcr4S05404.40, Jcr4S02015.40, Jcr4S23109.10, Jcr4S12524.10, Jcr4S20096.10, Jcr4S00738.50, Jcr4S04743.30, Jcr4S09082.10, Jcr4S06460.50, Jcr4U29226.30, Jcr4S01047.30, Jcr4S23534.10, Jcr4S01744.10, Jcr4S08038.20, Jcr4S06714.30, Jcr4S01242.50, Jcr4S09224.20, Jcr4S13982.10, Jcr4S03420.20, Jcr4S00301.10,
Jcr4S03829.10, Jcr4S23122.10, Jcr4S04952.20, Jcr4S03270.10, Jcr4S21399.10, Jcr4S10591.20, Jcr4S20198.20, Jcr4S01064.30, Jcr4S00077.130, Jcr4U36174.10, Jcr4S00892.10, Jcr4S09610.20, Jcr4S01421.40, Jcr4S08426.20, Jcr4S01985.20, Jcr4S21399.20, Jcr4S21288.10, Jcr4S00867.60, Jcr4S00202.80, Jcr4S01453.50, Jcr4S07454.30, Jcr4S00080.30, Jcr4S00107.30, Jcr4S02827.10, Jcr4S16349.40,
Jcr4S00633.70, Jcr4S02034.30, Jcr4S02425.20, Jcr4S00623.20, Jcr4S00006.50, Jcr4S20454.10, Jcr4S15402.20, Jcr4S02271.30, Jcr4S00360.70, Jcr4U34755.10, Jcr4S00320.80, Jcr4S23841.10, Jcr4S00306.110, Jcr4S00207.60, Jcr4S09225.20, Jcr4S00241.40, Jcr4S13068.10, Jcr4S23712.10, Jcr4S01247.10, Jcr4S10778.20, Jcr4S08449.10, Jcr4S01036.10, Jcr4S01608.40, Jcr4S05244.10, Jcr4S02652.70,
Jcr4S11943.10, Jcr4S01637.60, Jcr4S00593.80, Jcr4S06898.60, Jcr4S05541.10, Jcr4S02147.10, Jcr4S08537.10, Jcr4S16897.20, Jcr4S01169.30, Jcr4S16121.30, Jcr4S06788.50, Jcr4S00005.70, Jcr4S00333.90, Jcr4S18310.10, Jcr4S27434.10, Jcr4S02924.40, Jcr4S00003.130, Jcr4S01018.80, Jcr4S07861.10, Jcr4S02216.40, Jcr4S00320.60, Jcr4S07454.40, Jcr4S10734.20, Jcr4S03092.40, Jcr4S03107.50,
Jcr4S27965.20, Jcr4S01842.40, Jcr4S04856.10, Jcr4S00459.90, Jcr4S04891.20, Jcr4S10939.20, Jcr4S00384.70, Jcr4S03565.40, Jcr4S01605.60, Jcr4S14874.10, Jcr4S08402.10, Jcr4S04597.10, Jcr4S03599.40, Jcr4S03450.20, Jcr4S04267.20, Jcr4S06267.40, Jcr4S09486.20, Jcr4S00616.20, Jcr4S00294.80, Jcr4U30601.10, Jcr4S08513.40, Jcr4S00011.220, Jcr4S07701.30, Jcr4S01014.90, Jcr4S04871.20,
Jcr4U29833.10, Jcr4S04939.30, Jcr4S07308.30, Jcr4S08009.20, Jcr4S00352.170, Jcr4S03995.40, Jcr4S22730.10, Jcr4S10218.10, Jcr4S03879.30, Jcr4S13476.10, Jcr4S05484.10, Jcr4S01655.10, Jcr4S09348.60, Jcr4S08667.10, Jcr4S28276.10, Jcr4S02786.50, Jcr4S23319.10, Jcr4S01726.40, Jcr4S28258.20, Jcr4S11428.50, Jcr4S00602.140, Jcr4S05515.10, Jcr4S01104.60, Jcr4S09729.10, Jcr4S02231.30,
Jcr4S00720.30, Jcr4S03075.10, Jcr4S08550.30, Jcr4S11437.10, Jcr4S09500.20, Jcr4S24119.10, Jcr4S02321.70, Jcr4S00032.30, Jcr4S00539.50, Jcr4U30932.10, Jcr4S02185.60, Jcr4S01756.30, Jcr4S00379.140, Jcr4S10345.10, Jcr4S12550.10, Jcr4S18816.10, Jcr4S06552.10, Jcr4S17700.20, Jcr4S00002.250, Jcr4S03746.50, Jcr4S00007.340, Jcr4S08433.30, Jcr4U33182.10, Jcr4S00510.20, Jcr4U31009.10,
Jcr4S05513.10, Jcr4S00163.10, Jcr4S00209.100, Jcr4S26117.10, Jcr4S01101.70, Jcr4S17738.10, Jcr4S27012.10, Jcr4S00591.20, Jcr4S03521.10, Jcr4S01386.30, Jcr4S06550.10, Jcr4S07369.20, Jcr4S11462.10, Jcr4S10152.40, Jcr4S13527.20, Jcr4S25416.20, Jcr4S21289.10, Jcr4S00539.110, Jcr4S01904.60, Jcr4S16218.10, Jcr4S01030.100, Jcr4S01233.70, Jcr4S06135.10, Jcr4S02907.10, Jcr4S05803.20,
Jcr4S01615.40, Jcr4S02283.50, Jcr4S10913.30, Jcr4S08163.20, Jcr4S00779.10, Jcr4S02357.50, Jcr4S02707.10, Jcr4S00285.80, Jcr4S02869.60, Jcr4S02426.60, Jcr4S00240.240, Jcr4S10796.20, Jcr4S07860.20, Jcr4U31904.10, Jcr4S00401.90, Jcr4S00233.120, Jcr4S02521.20, Jcr4S26352.20, Jcr4S16695.10, Jcr4U32192.10, Jcr4S11436.20, Jcr4S00597.20, Jcr4S00931.40, Jcr4S08266.50, Jcr4S00301.20,
Jcr4U32622.10, Jcr4S00514.160, Jcr4S01286.10, Jcr4S20818.20, Jcr4S00455.10, Jcr4S00028.140, Jcr4S07190.20, Jcr4S00052.200, Jcr4S06047.20, Jcr4S08454.10, Jcr4S01322.70, Jcr4S00187.50, Jcr4S01977.10, Jcr4S19125.10, Jcr4S04009.30, Jcr4S02145.40, Jcr4S01848.20, Jcr4S05763.10, Jcr4S15945.10, Jcr4S07679.20, Jcr4S13403.10, Jcr4S06670.20, Jcr4S12731.20, Jcr4S02751.50, Jcr4S00285.70,
Jcr4S01666.30, Jcr4S00431.90, Jcr4S02558.80, Jcr4S10982.30, Jcr4S06055.30, Jcr4S00051.110, Jcr4S00006.270, Jcr4S00299.30, Jcr4S23221.10, Jcr4S02028.40, Jcr4S19509.10, Jcr4S00153.80, Jcr4S00007.460, Jcr4U35969.10, Jcr4S26504.10, Jcr4S01720.10, Jcr4S26015.10, Jcr4S00803.100, Jcr4S07132.10, Jcr4S00776.110, Jcr4S03103.30, Jcr4S13041.10, Jcr4S12506.10, Jcr4S00545.40, Jcr4S00016.30,
Jcr4S19228.20, Jcr4S11500.10, Jcr4S01590.80, Jcr4S00101.50, Jcr4S02649.30, Jcr4S08710.10, Jcr4U35496.10, Jcr4S14369.20, Jcr4S07630.10, Jcr4S12990.10, Jcr4S02495.20, Jcr4S04925.80, Jcr4S09458.40, Jcr4S04507.20, Jcr4S00706.100, Jcr4S00575.90, Jcr4S04114.20, Jcr4S03585.70, Jcr4U30991.10, Jcr4S15099.10, Jcr4S00308.20, Jcr4S01772.120, Jcr4S05659.30, Jcr4S27072.20, Jcr4U32923.10,
Jcr4S02021.10, Jcr4S01529.10, Jcr4S00807.10, Jcr4S01256.60, Jcr4S02768.10, Jcr4S00381.50, Jcr4S10236.30, Jcr4S06784.40, Jcr4S01146.10, Jcr4S12074.10, Jcr4S00073.150, Jcr4S13762.30, Jcr4S13936.20, Jcr4S00432.50, Jcr4S16026.20, Jcr4S07102.10, Jcr4S00985.40, Jcr4S08186.10, Jcr4S00012.50, Jcr4S00001.220, Jcr4S00654.60, Jcr4S17562.10, Jcr4S02904.20, Jcr4U31087.20, Jcr4U32715.20,
Jcr4U31032.10, Jcr4S00122.40, Jcr4S10443.20, Jcr4S06115.20, Jcr4S07789.30, Jcr4S08643.10, Jcr4S05526.40, Jcr4S16675.30, Jcr4S01071.30, Jcr4S00326.110, Jcr4S00056.60, Jcr4S16724.30, Jcr4S02661.10, Jcr4S06421.10, Jcr4S26926.30, Jcr4S18764.10, Jcr4S21938.40, Jcr4S01030.40, Jcr4S25764.10, Jcr4S00004.240, Jcr4S08011.20, Jcr4S15453.10, Jcr4S15259.10, Jcr4S10056.10, Jcr4S09964.20,
Jcr4S02989.40, Jcr4S06520.20, Jcr4S01962.70, Jcr4S02266.20, Jcr4S00087.30, Jcr4S25971.20, Jcr4S12641.10, Jcr4S03871.10, Jcr4S01319.50, Jcr4S20266.20, Jcr4S00367.20, Jcr4S25659.10, Jcr4S14209.10, Jcr4S09722.30, Jcr4S10183.10, Jcr4S10218.40, Jcr4S08920.10, Jcr4S02353.10, Jcr4S25660.20, Jcr4S04888.20, Jcr4S00686.60, Jcr4S00110.120, Jcr4S02458.20, Jcr4S00295.80, Jcr4S06432.20,
Jcr4S01730.50, Jcr4S01842.30, Jcr4S05622.30, Jcr4S08958.20, Jcr4S02119.10, Jcr4S07335.10, Jcr4S00191.50, Jcr4S13596.10, Jcr4S16739.20, Jcr4S00730.60, Jcr4S00021.10, Jcr4S08889.20, Jcr4S01796.20, Jcr4U31242.10, Jcr4S12345.10, Jcr4S01214.100, Jcr4S00844.20, Jcr4S01728.20, Jcr4S20380.10, Jcr4S01676.30, Jcr4S19550.20, Jcr4S16554.20, Jcr4S00583.80, Jcr4S02691.20, Jcr4U28952.10,
Jcr4S09263.10, Jcr4S00888.60, Jcr4S00037.140, Jcr4S01857.20, Jcr4S00501.40, Jcr4U31081.30, Jcr4S00628.50, Jcr4S02075.20, Jcr4S19653.10, Jcr4S00639.10, Jcr4S03966.20, Jcr4S08695.20, Jcr4S02573.40, Jcr4S19800.10, Jcr4S00073.160, Jcr4S14401.10, Jcr4S12963.30, Jcr4S23505.10, Jcr4S04220.40, Jcr4S01309.10, Jcr4S18159.10, Jcr4S04307.50, Jcr4S08160.10, Jcr4S05636.10, Jcr4S23138.20,
Jcr4S00035.110, Jcr4S07358.30, Jcr4S09713.20, Jcr4S00177.30, Jcr4S01274.30, Jcr4S15397.10, Jcr4S21927.10, Jcr4S10464.20, Jcr4S00364.20, Jcr4S00503.10, Jcr4U32715.10, Jcr4S00497.50, Jcr4S00733.60, Jcr4S03817.70, Jcr4S02100.20, Jcr4S19020.10, Jcr4S12236.10, Jcr4S03255.30, Jcr4S00160.120, Jcr4S14915.10, Jcr4S03195.20, Jcr4S03300.10, Jcr4S00355.50, Jcr4S00191.40, Jcr4S00425.20,
Jcr4S05638.20, Jcr4S00558.50, Jcr4S03363.20, Jcr4S13679.40, Jcr4S14705.10, Jcr4S00701.40, Jcr4S00456.140, Jcr4S01215.70, Jcr4S01188.20, Jcr4S00082.100, Jcr4S00971.50, Jcr4S00073.50, Jcr4S04292.20, Jcr4S05376.30, Jcr4S00593.140, Jcr4S04700.20, Jcr4S00348.30, Jcr4S09154.10, Jcr4S07995.10, Jcr4S04125.20, Jcr4S04531.30, Jcr4S00021.250, Jcr4S19539.20, Jcr4S17218.10, Jcr4S03984.60,
Jcr4S05113.30, Jcr4S07893.20, Jcr4S00253.130, Jcr4S00293.80, Jcr4S01244.20, Jcr4S08670.10, Jcr4U35784.10, Jcr4S01866.60, Jcr4S02079.10, Jcr4S02145.50, Jcr4U29914.20, Jcr4S09288.30, Jcr4S01937.10, Jcr4S01614.80, Jcr4S10490.20, Jcr4S07966.20, Jcr4S02990.30, Jcr4S00004.40, Jcr4S01304.40, Jcr4S00628.90, Jcr4S16758.20, Jcr4S14705.20, Jcr4S08550.20, Jcr4U36857.10, Jcr4S16817.20,
Jcr4U32057.10, Jcr4S07778.30, Jcr4S06582.20, Jcr4S00055.90, Jcr4S03608.30, Jcr4S14122.20, Jcr4S01293.40, Jcr4S03504.10, Jcr4S00593.130, Jcr4S10748.10, Jcr4S00236.30, Jcr4S06879.20, Jcr4S06146.50, Jcr4S06143.10, Jcr4S00252.20, Jcr4S00067.130, Jcr4S15251.10, Jcr4S11580.20, Jcr4S00283.40, Jcr4S20426.20, Jcr4S10764.10, Jcr4S13983.20, Jcr4S03873.20, Jcr4S01656.20, Jcr4S04872.10,
Jcr4S28061.10, Jcr4S01283.20, Jcr4S00921.70, Jcr4S02071.60, Jcr4S10435.10, Jcr4S03168.20, Jcr4S02317.30, Jcr4S05070.10, Jcr4S01232.30, Jcr4S00969.20, Jcr4S00151.130, Jcr4S00904.10, Jcr4S20916.20, Jcr4S00777.10, Jcr4S00708.60, Jcr4S00791.30, Jcr4S00182.40, Jcr4S06784.50, Jcr4U32368.10, Jcr4S01621.10, Jcr4S04945.30, Jcr4S00494.30, Jcr4S15936.20, Jcr4S00077.90, Jcr4S01944.20,
Jcr4S01438.20, Jcr4S04243.20, Jcr4S00100.220, Jcr4S00985.10, Jcr4S00060.50, Jcr4S08247.20, Jcr4S01630.10, Jcr4S00017.210, Jcr4S01266.30, Jcr4U28955.10, Jcr4S13220.10

Regulon: Jcr4S01064.30 targets
